Organism: Musa acuminata
Source: MapMan bin assignment (PLAZA 5.0)

Genes assigned to this bin (2):
- Ma03_g03130
- Ma02_g21630

MapMan bin: Protein translocation > nucleus > nucleocytoplasmic transport > cargo receptor activities > export karyopherin (XPO2)
Identifier: 23.5.1.2.10
Parent bin: Protein translocation > nucleus > nucleocytoplasmic transport > cargo receptor activities
